# Chlorocyclohexane and chlorobenzene degradation - Rhodococcus globerulus
KEGG pathway rgo00361
Organism: Rhodococcus globerulus (Prokaryotes > Bacteria > Actinomycetota > Rhodococcus)
Derived from the reference map by orthology, which does not show that the pathway is active here.
Class: Metabolism > Xenobiotics biodegradation and metabolism

## Reactions
- 1,3,4,6-Tetrachloro-1,4-cyclohexadiene => 2,4,5-Trichloro-2,5-cyclohexadiene-1-ol. 1,3,4,6-Tetrachloro-1,4-cyclohexadiene + H2O <=> 2,4,5-Trichloro-2,5-cyclohexadiene-1-ol + Hydrochloric acid (R05369, EC 3.8.1.5). Catalysed by haloalkane dehalogenase: KYT97_18380.
- 2,4,5-Trichloro-2,5-cyclohexadiene-1-ol => 2,5-Dichloro-2,5-cyclohexadiene-1,4-diol. 2,4,5-Trichloro-2,5-cyclohexadiene-1-ol + H2O <=> 2,5-Dichloro-2,5-cyclohexadiene-1,4-diol + Hydrochloric acid (R05370, EC 3.8.1.5). Catalysed by haloalkane dehalogenase: KYT97_18380.
- 2,5-Dichloro-carboxymethylenebut-2-en-4-olide => 2,5-Dichloro-4-oxohex-2-enedioate. 2,5-Dichloro-carboxymethylenebut-2-en-4-olide + H2O <=> 2,5-Dichloro-4-oxohex-2-enedioate (R06835, EC 3.1.1.45). Catalysed by carboxymethylenebutenolidase: KYT97_16720, KYT97_17330.
- Chloroacetic acid => Glycolate. Chloroacetic acid + H2O <=> Glycolate + Hydrochloric acid (R05287, EC 3.8.1.3). Catalysed by haloacetate dehalogenase: KYT97_18005.
- cis-2-Chloro-4-carboxymethylenebut-2-en-1,4-olide => 2-Chloromaleylacetate. cis-2-Chloro-4-carboxymethylenebut-2-en-1,4-olide + H2O <=> 2-Chloromaleylacetate (R05511, EC 3.1.1.45). Catalysed by carboxymethylenebutenolidase: KYT97_16720, KYT97_17330.
- trans-4-Carboxymethylenebut-2-en-4-olide => 2-Maleylacetate. trans-4-Carboxymethylenebut-2-en-4-olide + H2O <=> 2-Maleylacetate (R06838, EC 3.1.1.45). Catalysed by carboxymethylenebutenolidase: KYT97_16720, KYT97_17330.
- 4-Chlorocatechol => 3-Chloro-cis,cis-muconate. 4-Chlorocatechol + Oxygen <=> 3-Chloro-cis,cis-muconate (R04258, EC 1.13.11.1). Catalysed by catechol 1,2-dioxygenase: catA (KYT97_17160).
- cis-4-Carboxymethylenebut-2-en-4-olide => 2-Maleylacetate. cis-4-Carboxymethylenebut-2-en-4-olide + H2O <=> 2-Maleylacetate (R03893, EC 3.1.1.45). Catalysed by carboxymethylenebutenolidase: KYT97_16720, KYT97_17330.
- 3-Chloro-cis,cis-muconate => Protoanemonin. 3-Chloro-cis,cis-muconate <=> Protoanemonin + Hydrochloric acid + CO2 (R05390, EC 5.5.1.1). Catalysed by muconate cycloisomerase: KYT97_17155.
- Protoanemonin => cis-Acetylacrylate. Protoanemonin + H2O <=> cis-Acetylacrylate (R05510, EC 3.1.1.45). Catalysed by carboxymethylenebutenolidase: KYT97_16720, KYT97_17330.
- beta-1,2,3,4,5,6-Hexachlorocyclohexane => beta-2,3,4,5,6-Pentachlorocyclohexanol. beta-1,2,3,4,5,6-Hexachlorocyclohexane + H2O <=> beta-2,3,4,5,6-Pentachlorocyclohexanol + Hydrochloric acid (R07669, EC 3.8.1.5). Catalysed by haloalkane dehalogenase: KYT97_18380.
- beta-2,3,4,5,6-Pentachlorocyclohexanol => beta-2,3,5,6-Tetrachloro-1,4-cyclohexanediol. beta-2,3,4,5,6-Pentachlorocyclohexanol + H2O <=> beta-2,3,5,6-Tetrachloro-1,4-cyclohexanediol + Hydrochloric acid (R07670, EC 3.8.1.5). Catalysed by haloalkane dehalogenase: KYT97_18380.
- Tetrachlorocatechol => Tetrachloro-cis,cis-muconate. Tetrachlorocatechol + Oxygen <=> Tetrachloro-cis,cis-muconate (R09134, EC 1.13.11.1). Catalysed by catechol 1,2-dioxygenase: catA.
- 2,3,5-Trichlorodienelactone => 2,3,5-Trichloromaleylacetate. 2,3,5-Trichlorodienelactone + H2O <=> 2,3,5-Trichloromaleylacetate (R09136, EC 3.1.1.45). Catalysed by carboxymethylenebutenolidase: KYT97_16720, KYT97_17330.
